One subsystem of EMBL GEMs Serinicoccus chungangensis CD08 5, a genome-scale metabolic model of Serinicoccus chungangensis CD08 5: 96 reactions and 31 genes.
The model file names no subsystems; reactions are grouped by the subsystem or pathway that their identifiers have in BiGG, VMH, KEGG or MetaCyc, so a group may be only a fragment of its pathway.

reaction | equation | compartment | EC | gene rule | PMID
3-oxoacyl-[acyl-carrier-protein] reductase (n-C4:0) | Acetoacetyl-ACP + H+ + NADPH <=> (3R)-3-Hydroxyacyl-[acyl-carrier protein] + NADP+ | cytosol | 1.1.1.100 | WP_058890485.1 or WP_058890602.1 or WP_058892173.1 | -
3-hydroxyacyl-[acyl-carrier-protein] dehydratase (n-C4:0) | (3R)-3-Hydroxyacyl-[acyl-carrier protein] => But-2-enoyl-[acyl-carrier protein] + H2O | cytosol | 4.2.1.58 | - | -
Enoyl-[acyl-carrier-protein] reductase (NADH) (n-C4:0) | But-2-enoyl-[acyl-carrier protein] + H+ + NADH => Butyryl-ACP (n-C4:0ACP) + NAD+ | cytosol | 2.3.1.- | - | -
3-oxoacyl-[acyl-carrier-protein] synthase (n-C6:0) | Butyryl-ACP (n-C4:0ACP) + H+ + Malonyl-[acyl-carrier protein] => 3-Oxohexanoyl-[acyl-carrier protein] + Acyl carrier protein + CO2 | cytosol | 2.3.1.86 | WP_058892372.1 | -
3-oxoacyl-[acyl-carrier-protein] reductase (n-C6:0) | 3-Oxohexanoyl-[acyl-carrier protein] + H+ + NADPH <=> (R)-3-Hydroxyhexanoyl-[acyl-carrier protein] + NADP+ | cytosol | 2.3.1.86 | WP_058890485.1 or WP_058890602.1 or WP_058892173.1 | -
3-hydroxyacyl-[acyl-carrier-protein] dehydratase (n-C6:0) | (R)-3-Hydroxyhexanoyl-[acyl-carrier protein] => H2O + Trans-Hex-2-enoyl-[acyl-carrier protein] | cytosol | 4.2.1.59 | - | -
Enoyl-[acyl-carrier-protein] reductase (NADH) (n-C6:0) | H+ + NADH + Trans-Hex-2-enoyl-[acyl-carrier protein] => Hexanoyl-ACP (n-C6:0ACP) + NAD+ | cytosol | 2.3.1.- | - | -
3-oxoacyl-[acyl-carrier-protein] synthase (n-C8:0) | H+ + Hexanoyl-ACP (n-C6:0ACP) + Malonyl-[acyl-carrier protein] => 3-Oxooctanoyl-[acyl-carrier protein] + Acyl carrier protein + CO2 | cytosol | 2.3.1.86 | WP_058892372.1 | -
3-oxoacyl-[acyl-carrier-protein] reductase (n-C8:0) | 3-Oxooctanoyl-[acyl-carrier protein] + H+ + NADPH <=> (R)-3-Hydroxyoctanoyl-[acyl-carrier protein] + NADP+ | cytosol | 2.3.1.86 | WP_058890485.1 or WP_058890602.1 or WP_058892173.1 | -
Acyl-[acyl-carrier-protein] synthetase (n-C14:0) | Acyl carrier protein + ATP + Tetradecanoate (n-C14:0) => AMP + Myristoyl-ACP (n-C14:0ACP) + Diphosphate | cytosol | 6.2.1.20 | WP_083518757.1 | -
3-oxoacyl-[acyl-carrier-protein] synthase (n-C16:0) | H+ + Malonyl-[acyl-carrier protein] + Myristoyl-ACP (n-C14:0ACP) => 3-Oxohexadecanoyl-[acyl-carrier protein] + Acyl carrier protein + CO2 | cytosol | 2.3.1.86 | WP_058892372.1 | -
3-oxoacyl-[acyl-carrier-protein] reductase (n-C16:0) | 3-Oxohexadecanoyl-[acyl-carrier protein] + H+ + NADPH <=> R-3-hydroxypalmitoyl-[acyl-carrier protein] + NADP+ | cytosol | 2.3.1.86 | WP_058890485.1 or WP_058890602.1 or WP_058892173.1 | -
3-hydroxyacyl-[acyl-carrier-protein] dehydratase (n-C16:0) | R-3-hydroxypalmitoyl-[acyl-carrier protein] => H2O + Trans-Hexadec-2-enoyl-[acyl-carrier protein] | cytosol | 4.2.1.59 | - | -
Enoyl-[acyl-carrier-protein] reductase (NADH) (n-C16:0) | H+ + NADH + Trans-Hexadec-2-enoyl-[acyl-carrier protein] => NAD+ + Palmitoyl-ACP (n-C16:0ACP) | cytosol | 1.3.1.9 | - | -
3-oxoacyl-[acyl-carrier-protein] synthase (n-C18:0) | H+ + Malonyl-[acyl-carrier protein] + Palmitoyl-ACP (n-C16:0ACP) => 3-Oxooctadecanoyl-[acyl-carrier protein] + Acyl carrier protein + CO2 | cytosol | 2.3.1.41 | WP_058892372.1 | -
3-oxoacyl-[acyl-carrier-protein] reductase (n-C18:0) | 3-Oxooctadecanoyl-[acyl-carrier protein] + H+ + NADPH <=> (R)-3-Hydroxyoctadecanoyl-[acyl-carrier protein] + NADP+ | cytosol | 1.1.1.100 | WP_058890485.1 or WP_058890602.1 or WP_058892173.1 | -
3-hydroxyacyl-[acyl-carrier-protein] dehydratase (n-C18:0) | (R)-3-Hydroxyoctadecanoyl-[acyl-carrier protein] => H2O + Trans-octadec-2-enoyl-[acyl-carrier protein] | cytosol | 4.2.1.61 | - | -
Enoyl-[acyl-carrier-protein] reductase (NADH) (n-C18:0) | H+ + NADH + Trans-octadec-2-enoyl-[acyl-carrier protein] => NAD+ + Octadecanoyl-ACP (n-C18:0ACP) | cytosol | 1.3.1.9 | - | -
Acyl-[acyl-carrier-protein] synthetase  (n-C14:1) | Acyl carrier protein + ATP + Tetradecenoate (n-C14:1) => AMP + Diphosphate + Cis-tetradec-7-enoyl-[acyl-carrier protein] (n-C14:1) | cytosol | 6.2.1.20 | WP_083518757.1 | -
3-oxoacyl-[acyl-carrier-protein] synthase (n-C16:1) | H+ + Malonyl-[acyl-carrier protein] + Cis-tetradec-7-enoyl-[acyl-carrier protein] (n-C14:1) => 3-oxo-cis-palm-9-eoyl-[acyl-carrier protein] + Acyl carrier protein + CO2 | cytosol | 2.3.1.41 | WP_058892372.1 | -
3-oxoacyl-[acyl-carrier-protein] reductase (n-C16:1) | 3-oxo-cis-palm-9-eoyl-[acyl-carrier protein] + H+ + NADPH => (R)-3-hydroxy-cis-palm-9-eoyl-[acyl-carrier protein] + NADP+ | cytosol | 1.1.1.100 | WP_058890485.1 or WP_058890602.1 or WP_058892173.1 | -
3-hydroxyacyl-[acyl-carrier-protein] dehydratase (n-C16:1) | (R)-3-hydroxy-cis-palm-9-eoyl-[acyl-carrier protein] => H2O + Trans-3-cis-9-palmitoleoyl-[acyl-carrier protein] | cytosol | 4.2.1.61 | - | -
Enoyl-[acyl-carrier-protein] reductase (NADH) (n-C16:1) | H+ + NADH + Trans-3-cis-9-palmitoleoyl-[acyl-carrier protein] => Cis-hexadec-9-enoyl-[acyl-carrier protein] (n-C16:1) + NAD+ | cytosol | 1.3.1.9 | - | -
3-oxoacyl-[acyl-carrier-protein] synthase (n-C18:1) | H+ + Cis-hexadec-9-enoyl-[acyl-carrier protein] (n-C16:1) + Malonyl-[acyl-carrier protein] => 3-oxo-cis-vacc-11-enoyl-[acyl-carrier protein] + Acyl carrier protein + CO2 | cytosol | 2.3.1.179 | WP_058892372.1 | -
3-oxoacyl-[acyl-carrier-protein] reductase (n-C18:1) | 3-oxo-cis-vacc-11-enoyl-[acyl-carrier protein] + H+ + NADPH => (R)-3-hydroxy-cis-vacc-11-enoyl-[acyl-carrier protein] + NADP+ | cytosol | 1.1.1.100 | WP_058890485.1 or WP_058890602.1 or WP_058892173.1 | -
3-hydroxyacyl-[acyl-carrier-protein] dehydratase (n-C18:1) | (R)-3-hydroxy-cis-vacc-11-enoyl-[acyl-carrier protein] => H2O + Trans-3-cis-11-vacceoyl-[acyl-carrier protein] | cytosol | 4.2.1.61 | - | -
Enoyl-[acyl-carrier-protein] reductase (NADH) (n-C18:1) | H+ + NADH + Trans-3-cis-11-vacceoyl-[acyl-carrier protein] => NAD+ + Cis-octadec-11-enoyl-[acyl-carrier protein] (n-C18:1) | cytosol | 1.3.1.9 | - | -
Acyl-[acyl-carrier-protein] synthetase  (n-C16:0) | Acyl carrier protein + ATP + Hexadecanoate (n-C16:0) => AMP + Palmitoyl-ACP (n-C16:0ACP) + Diphosphate | cytosol | 6.2.1.20 | WP_083518757.1 | -
Acyl-[acyl-carrier-protein] synthetase  (n-C16:1) | Acyl carrier protein + ATP + Hexadecenoate (n-C16:1) => AMP + Cis-hexadec-9-enoyl-[acyl-carrier protein] (n-C16:1) + Diphosphate | cytosol | - | WP_083518757.1 | -
Acyl-[acyl-carrier-protein] synthetase  (n-C18:1) | Acyl carrier protein + ATP + Octadecenoate (n-C18:1) => AMP + Cis-octadec-11-enoyl-[acyl-carrier protein] (n-C18:1) + Diphosphate | cytosol | - | WP_083518757.1 | -
Acyl-[acyl-carrier-protein] synthetase  (n-C18:0) | Acyl carrier protein + ATP + Octadecanoate (n-C18:0) => AMP + Octadecanoyl-ACP (n-C18:0ACP) + Diphosphate | cytosol | 6.2.1.20 | WP_083518757.1 | -
Acyl-[acyl-carrier-protein] synthetase  (n-C12:0) | Acyl carrier protein + ATP + Dodecanoate (n-C12:0) => AMP + Dodecanoyl-ACP (n-C12:0ACP) + Diphosphate | cytosol | 6.2.1. | WP_083518757.1 | -
3-oxoacyl-[acyl-carrier-protein] synthase (n-C14:0) | Dodecanoyl-ACP (n-C12:0ACP) + H+ + Malonyl-[acyl-carrier protein] => 3-Oxotetradecanoyl-[acyl-carrier protein] + Acyl carrier protein + CO2 | cytosol | 2.3.1.86 | WP_058892372.1 | -
3-oxoacyl-[acyl-carrier-protein] reductase (n-C14:0) | 3-Oxotetradecanoyl-[acyl-carrier protein] + H+ + NADPH <=> (R)-3-Hydroxytetradecanoyl-[acyl-carrier protein] + NADP+ | cytosol | 2.3.1.86 | WP_058890485.1 or WP_058890602.1 or WP_058892173.1 | -
Acyl-[acyl-carrier-protein] synthetase  (n-C10:0) | Acyl carrier protein + ATP + Decanoate (n-C10:0) => AMP + Decanoyl-ACP (n-C10:0ACP) + Diphosphate | cytosol | 6.2.1.20 | WP_083518757.1 | -
3-oxoacyl-[acyl-carrier-protein] synthase (n-C12:0) | Decanoyl-ACP (n-C10:0ACP) + H+ + Malonyl-[acyl-carrier protein] => 3-Oxododecanoyl-[acyl-carrier protein] + Acyl carrier protein + CO2 | cytosol | 2.3.1.86 | WP_058892372.1 | -
3-oxoacyl-[acyl-carrier-protein] reductase (n-C12:0) | 3-Oxododecanoyl-[acyl-carrier protein] + H+ + NADPH <=> (R)-3-Hydroxydodecanoyl-[acyl-carrier protein] + NADP+ | cytosol | 2.3.1.86 | WP_058890485.1 or WP_058890602.1 or WP_058892173.1 | -
Acyl-[acyl-carrier-protein] synthetase  (n-C8:0) | Acyl carrier protein + ATP + Octanoate (n-C8:0) => AMP + Octanoyl-ACP (n-C8:0ACP) + Diphosphate | cytosol | 6.2.1. | WP_083518757.1 | -
3-oxoacyl-[acyl-carrier-protein] synthase (n-C10:0) | H+ + Malonyl-[acyl-carrier protein] + Octanoyl-ACP (n-C8:0ACP) => 3-Oxodecanoyl-[acyl-carrier protein] + Acyl carrier protein + CO2 | cytosol | 2.3.1.86 | WP_058892372.1 | -
3-oxoacyl-[acyl-carrier-protein] reductase (n-C10:0) | 3-Oxodecanoyl-[acyl-carrier protein] + H+ + NADPH <=> (R)-3-Hydroxydecanoyl-[acyl-carrier protein] + NADP+ | cytosol | 2.3.1.86 | WP_058890485.1 or WP_058890602.1 or WP_058892173.1 | -
3-hydroxyacyl-[acyl-carrier-protein] dehydratase (n-C10:0) | (R)-3-Hydroxydecanoyl-[acyl-carrier protein] => H2O + Trans-Dec-2-enoyl-[acyl-carrier protein] | cytosol | 4.2.1.59 | - | -
Trans-2-decenoyl-ACP isomerase | Trans-Dec-2-enoyl-[acyl-carrier protein] <=> Cis-dec-3-enoyl-[acyl-carrier protein] (n-C10:1) | cytosol | - | - | -
3-oxoacyl-[acyl-carrier-protein] synthase (n-C12:1) | Cis-dec-3-enoyl-[acyl-carrier protein] (n-C10:1) + H+ + Malonyl-[acyl-carrier protein] => 3-oxo-cis-dodec-5-enoyl-[acyl-carrier protein] + Acyl carrier protein + CO2 | cytosol | 2.3.1.41 | WP_058892372.1 | -
3-oxoacyl-[acyl-carrier-protein] reductase (n-C12:1) | 3-oxo-cis-dodec-5-enoyl-[acyl-carrier protein] + H+ + NADPH => (R)-3-hydroxy-cis-dodec-5-enoyl-[acyl-carrier protein] + NADP+ | cytosol | 1.1.1.100 | WP_058890485.1 or WP_058890602.1 or WP_058892173.1 | -
3-hydroxyacyl-[acyl-carrier-protein] dehydratase (n-C12:1) | (R)-3-hydroxy-cis-dodec-5-enoyl-[acyl-carrier protein] => H2O + Trans-3-cis-5-dodecenoyl-[acyl-carrier protein] | cytosol | 4.2.1.61 | - | -
Enoyl-[acyl-carrier-protein] reductase (NADH) (n-C12:1) | H+ + NADH + Trans-3-cis-5-dodecenoyl-[acyl-carrier protein] => Cis-dodec-5-enoyl-[acyl-carrier protein] (n-C12:1) + NAD+ | cytosol | 1.3.1.9 | - | -
3-oxoacyl-[acyl-carrier-protein] synthase (n-C14:1) | Cis-dodec-5-enoyl-[acyl-carrier protein] (n-C12:1) + H+ + Malonyl-[acyl-carrier protein] => 3-oxo-cis-myristol-7-eoyl-[acyl-carrier protein] + Acyl carrier protein + CO2 | cytosol | 2.3.1.41 | WP_058892372.1 | -
3-oxoacyl-[acyl-carrier-protein] reductase (n-C14:1) | 3-oxo-cis-myristol-7-eoyl-[acyl-carrier protein] + H+ + NADPH => (R)-3-hydroxy-cis-myristol-7-eoyl-[acyl-carrier protein] + NADP+ | cytosol | 1.1.1.100 | WP_058890485.1 or WP_058890602.1 or WP_058892173.1 | -
3-hydroxyacyl-[acyl-carrier-protein] dehydratase (n-C14:1) | (R)-3-hydroxy-cis-myristol-7-eoyl-[acyl-carrier protein] => H2O + Trans-3-cis-7-myristoleoyl-[acyl-carrier protein] | cytosol | 4.2.1.61 | - | -
Enoyl-[acyl-carrier-protein] reductase (NADH) (n-C14:1) | H+ + NADH + Trans-3-cis-7-myristoleoyl-[acyl-carrier protein] => NAD+ + Cis-tetradec-7-enoyl-[acyl-carrier protein] (n-C14:1) | cytosol | 1.3.1.9 | - | -
D-alanine-D-alanine ligase (reversible) | 2 D-Alanine + ATP <=> ADP + D-Alanyl-D-alanine + H+ + Phosphate | cytosol | 6.3.2.4 | WP_058892508.1 | -
UDP-N-acetylmuramoyl-L-alanyl-D-glutamyl-meso-2,6-diaminopimeloyl-D-alanyl-D-alanine synthetase | D-Alanyl-D-alanine + ATP + UDP-N-acetylmuramoyl-L-alanyl-D-gamma-glutamyl-meso-2,6-diaminopimelate => ADP + H+ + Phosphate + UDP-N-acetylmuramoyl-L-alanyl-D-glutamyl-meso-2,6-diaminopimeloyl-D-alanyl-D-alanine | cytosol | 6.3.2.10 | WP_058891577.1 | -
Phospho-N-acetylmuramoyl-pentapeptide-transferase (meso-2,6-diaminopimelate) | Undecaprenyl phosphate + UDP-N-acetylmuramoyl-L-alanyl-D-glutamyl-meso-2,6-diaminopimeloyl-D-alanyl-D-alanine => Undecaprenyl-diphospho-N-acetylmuramoyl-L-alanyl-D-glutamyl-meso-2,6-diaminopimeloyl-D-alanyl-D-alanine + UMP | cytosol | 2.7.8.13 | WP_058891576.1 | -
UDP-N-acetylglucosamine-N-acetylmuramyl-(pentapeptide)pyrophosphoryl-undecaprenol N-acetylglucosamine transferase | UDP-N-acetyl-D-glucosamine + Undecaprenyl-diphospho-N-acetylmuramoyl-L-alanyl-D-glutamyl-meso-2,6-diaminopimeloyl-D-alanyl-D-alanine => H+ + Undecaprenyl-diphospho-N-acetylmuramoyl-(N-acetylglucosamine)-L-ala-D-glu-meso-2,6-diaminopimeloyl-D-ala-D-ala + UDP | cytosol | 2.4.1.227 | WP_058891806.1 or WP_058892031.1 | -
PBP substrate translocator | Undecaprenyl-diphospho-N-acetylmuramoyl-(N-acetylglucosamine)-L-ala-D-glu-meso-2,6-diaminopimeloyl-D-ala-D-ala [cytosol] <=> Undecaprenyl-diphospho-N-acetylmuramoyl-(N-acetylglucosamine)-L-ala-D-glu-meso-2,6-diaminopimeloyl-D-ala-D-ala [extracellular space] | several | - | WP_058891146.1 | -
Murein polymerizing transglycosylase 2 (three linked units) | Two linked disacharide pentapeptide murein units (uncrosslinked, middle of chain) + Undecaprenyl-diphospho-N-acetylmuramoyl-(N-acetylglucosamine)-L-ala-D-glu-meso-2,6-diaminopimeloyl-D-ala-D-ala => H+ + Three linked disacharide pentapeptide murein units (uncrosslinked, middle of chain) + Undecaprenyl diphosphate | extracellular space | - | WP_083518935.1 | -
Murein crosslinking transpeptidase 1A:(A2pm->D-ala) (periplasm) | Three linked disacharide pentapeptide murein units (uncrosslinked, middle of chain) => 2 D-Alanine + Three disacharide linked murein units (pentapeptide crosslinked tetrapeptide (A2pm->D-ala) tetrapeptide corsslinked tetrapeptide (A2pm->D-ala)) (middle of chain) | extracellular space | - | WP_083518935.1 | -
Murein polymerizing transglycosylase | 2 Undecaprenyl-diphospho-N-acetylmuramoyl-(N-acetylglucosamine)-L-ala-D-glu-meso-2,6-diaminopimeloyl-D-ala-D-ala => 2 H+ + Two linked disacharide pentapeptide murein units (uncrosslinked, middle of chain) + 2 Undecaprenyl diphosphate | extracellular space | - | WP_083518935.1 | -
Murein crosslinking transpeptidase 1A:(A2pm->D-ala) (periplasm) | Two linked disacharide pentapeptide murein units (uncrosslinked, middle of chain) => D-Alanine + Two disacharide linked murein units, pentapeptide crosslinked tetrapeptide (A2pm->D-ala) (middle of chain) | extracellular space | - | WP_083518935.1 | -
Murein crosslinking transpeptidase 1B:(A2pm->A2pm) (periplasm) | Two linked disacharide pentapeptide murein units (uncrosslinked, middle of chain) => D-Alanyl-D-alanine + Two disacharide linked murein units, pentapeptide corsslinked tripeptide (A2pm->A2pm) (middle of chain) | extracellular space | - | WP_083518935.1 | -
Fatty-acid-CoA ligase (decanoate transport via vectoral Co-A coupling) | ATP [cytosol] + CoA [cytosol] + Decanoate (n-C10:0) [periplasm] + H+ [periplasm] => AMP [cytosol] + Decanoyl-CoA (n-C10:0CoA) [cytosol] + H+ [cytosol] + Diphosphate [cytosol] | several | - | WP_058889912.1 or WP_083518602.1 | -
Fatty-acid-CoA thioesterase (decanoate) | Decanoyl-CoA (n-C10:0CoA) + H2O => CoA + Decanoate (n-C10:0) + H+ | cytosol | 3.1.2.2 | WP_058890929.1 | -
Fatty-acid-CoA ligase (dodecanoate transport via vectoral Co-A coupling) | ATP [cytosol] + CoA [cytosol] + Dodecanoate (n-C12:0) [periplasm] + H+ [periplasm] => AMP [cytosol] + Dodecanoyl-CoA (n-C12:0CoA) [cytosol] + H+ [cytosol] + Diphosphate [cytosol] | several | - | WP_058889912.1 or WP_083518602.1 | -
Fatty-acid-CoA thioesterase (dodecanoate) | Dodecanoyl-CoA (n-C12:0CoA) + H2O => CoA + Dodecanoate (n-C12:0) + H+ | cytosol | 3.1.2.2 | WP_058890929.1 | -
Fatty-acid-CoA ligase (tetradecanoate transport via vectoral Co-A coupling) | ATP [cytosol] + CoA [cytosol] + H+ [periplasm] + Tetradecanoate (n-C14:0) [periplasm] => AMP [cytosol] + H+ [cytosol] + Diphosphate [cytosol] + Tetradecanoyl-CoA (n-C14:0CoA) [cytosol] | several | - | WP_058889912.1 or WP_083518602.1 | -
Fatty-acid-CoA thioesterase (tetradecanoate) | H2O + Tetradecanoyl-CoA (n-C14:0CoA) => CoA + H+ + Tetradecanoate (n-C14:0) | cytosol | 3.1.2.2 | WP_058890929.1 | -
Fatty-acid-CoA ligase (tetradecenoate transport via vectoral Co-A coupling) | ATP [cytosol] + CoA [cytosol] + H+ [periplasm] + Tetradecenoate (n-C14:1) [periplasm] => AMP [cytosol] + H+ [cytosol] + Diphosphate [cytosol] + Tetradecenoyl-CoA (n-C14:1CoA) [cytosol] | several | - | WP_058889912.1 or WP_083518602.1 | -
Fatty-acid-CoA thioesterase (tetradecenoate) | H2O + Tetradecenoyl-CoA (n-C14:1CoA) => CoA + H+ + Tetradecenoate (n-C14:1) | cytosol | - | WP_058890929.1 | -
Fatty-acid-CoA ligase (hexadecanoate transport via vectoral Co-A coupling) | ATP [cytosol] + CoA [cytosol] + H+ [periplasm] + Hexadecanoate (n-C16:0) [periplasm] => AMP [cytosol] + H+ [cytosol] + Palmitoyl-CoA (n-C16:0CoA) [cytosol] + Diphosphate [cytosol] | several | - | WP_058889912.1 or WP_083518602.1 | -
Fatty-acid-CoA thioesterase (hexadecanoate) | H2O + Palmitoyl-CoA (n-C16:0CoA) => CoA + H+ + Hexadecanoate (n-C16:0) | cytosol | 3.1.2.22 | WP_058890929.1 | -
Fatty-acid-CoA ligase (hexadecenoate transport via vectoral Co-A coupling) | ATP [cytosol] + CoA [cytosol] + H+ [periplasm] + Hexadecenoate (n-C16:1) [periplasm] => AMP [cytosol] + H+ [cytosol] + Hexadecenoyl-CoA (n-C16:1CoA) [cytosol] + Diphosphate [cytosol] | several | - | WP_058889912.1 or WP_083518602.1 | -
Fatty-acid-CoA thioesterase (hexadecenoate) | H2O + Hexadecenoyl-CoA (n-C16:1CoA) => CoA + H+ + Hexadecenoate (n-C16:1) | cytosol | - | WP_058890929.1 | -
Fatty-acid-CoA ligase (octadecanoate transport via vectoral Co-A coupling) | ATP [cytosol] + CoA [cytosol] + H+ [periplasm] + Octadecanoate (n-C18:0) [periplasm] => AMP [cytosol] + H+ [cytosol] + Diphosphate [cytosol] + Stearoyl-CoA (n-C18:0CoA) [cytosol] | several | - | WP_058889912.1 or WP_083518602.1 | -
Fatty-acid-CoA thioesterase (octadecanoate) | H2O + Stearoyl-CoA (n-C18:0CoA) => CoA + H+ + Octadecanoate (n-C18:0) | cytosol | 3.1.2.2 | WP_058890929.1 | -
Fatty-acid-CoA ligase (octadecenoate transport via vectoral Co-A coupling) | ATP [cytosol] + CoA [cytosol] + H+ [periplasm] + Octadecenoate (n-C18:1) [periplasm] => AMP [cytosol] + H+ [cytosol] + Octadecenoyl-CoA (n-C18:1CoA) [cytosol] + Diphosphate [cytosol] | several | - | WP_058889912.1 or WP_083518602.1 | -
Fatty-acid-CoA thioesterase (octadecenoate) | H2O + Octadecenoyl-CoA (n-C18:1CoA) => CoA + H+ + Octadecenoate (n-C18:1) | cytosol | - | WP_058890929.1 | -
Fatty-acid-CoA ligase (hexanoate transport via vectoral Co-A coupling) | ATP [cytosol] + CoA [cytosol] + H+ [periplasm] + Hexanoate (n-C6:0) [periplasm] => AMP [cytosol] + H+ [cytosol] + Hexanoyl-CoA (n-C6:0CoA) [cytosol] + Diphosphate [cytosol] | several | - | WP_058889912.1 or WP_083518602.1 | -
Fatty-acid-CoA thioesterase (hexanoate) | H2O + Hexanoyl-CoA (n-C6:0CoA) => CoA + H+ + Hexanoate (n-C6:0) | cytosol | - | WP_058890929.1 | -
Fatty-acid-CoA ligase (octanoate transport via vectoral Co-A coupling) | ATP [cytosol] + CoA [cytosol] + H+ [periplasm] + Octanoate (n-C8:0) [periplasm] => AMP [cytosol] + H+ [cytosol] + Octanoyl-CoA (n-C8:0CoA) [cytosol] + Diphosphate [cytosol] | several | - | WP_058889912.1 or WP_083518602.1 | -
Fatty-acid-CoA thioesterase (octanoate) | H2O + Octanoyl-CoA (n-C8:0CoA) => CoA + H+ + Octanoate (n-C8:0) | cytosol | - | WP_058890929.1 | -
Glucosamine-1-phosphate N-acetyltransferase | Acetyl-CoA + D-Glucosamine 1-phosphate => N-Acetyl-D-glucosamine 1-phosphate + CoA + H+ | cytosol | 2.3.1.157 | WP_058890880.1 | -
UDP-N-acetylglucosamine diphosphorylase | N-Acetyl-D-glucosamine 1-phosphate + H+ + UTP => Diphosphate + UDP-N-acetyl-D-glucosamine | cytosol | 2.7.7.23 | WP_058890880.1 | -
UDP-N-acetylglucosamine 1-carboxyvinyltransferase | Phosphoenolpyruvate + UDP-N-acetyl-D-glucosamine => Phosphate + UDP-N-acetyl-3-O-(1-carboxyvinyl)-D-glucosamine | cytosol | 2.5.1.7 | WP_058891277.1 | -
UDP-N-acetylenolpyruvoylglucosamine reductase | H+ + NADPH + UDP-N-acetyl-3-O-(1-carboxyvinyl)-D-glucosamine => NADP+ + UDP-N-acetylmuramate | cytosol | 1.3.1.98 | WP_058890668.1 | -
UDP-N-acetylmuramoyl-L-alanine synthetase | L-Alanine + ATP + UDP-N-acetylmuramate => ADP + H+ + Phosphate + UDP-N-acetylmuramoyl-L-alanine | cytosol | 6.3.2.8 | WP_058891574.1 | -
UDP-N-acetylmuramoyl-L-alanyl-D-glutamate synthetase | ATP + D-Glutamate + UDP-N-acetylmuramoyl-L-alanine => ADP + H+ + Phosphate + UDP-N-acetylmuramoyl-L-alanyl-D-glutamate | cytosol | 6.3.2.9 | WP_058891575.1 | -
UDP-N-acetylmuramoyl-L-alanyl-D-glutamyl-meso-2,6-diaminopimelate synthetase | Meso-2,6-Diaminoheptanedioate + ATP + UDP-N-acetylmuramoyl-L-alanyl-D-glutamate => ADP + H+ + Phosphate + UDP-N-acetylmuramoyl-L-alanyl-D-gamma-glutamyl-meso-2,6-diaminopimelate | cytosol | 6.3.2.13 | WP_058889820.1 or WP_058892275.1 | -
UTP-glucose-1-phosphate uridylyltransferase (irreversible) | D-Glucose 1-phosphate + H+ + UTP => Diphosphate + UDPglucose | cytosol | 2.7.7.9 | WP_083518906.1 | -
UDPglucose 6-dehydrogenase | H2O + 2 NAD+ + UDPglucose => 3 H+ + 2 NADH + UDP-D-glucuronate | cytosol | 1.1.1.22 | WP_058892032.1 | -
Glutamine-fructose-6-phosphate transaminase | D-Fructose 6-phosphate + L-Glutamine => D-Glucosamine 6-phosphate + L-Glutamate | cytosol | 2.6.1.16 | WP_058890835.1 | -
Phosphoglucosamine mutase | D-Glucosamine 1-phosphate <=> D-Glucosamine 6-phosphate | cytosol | 5.4.2.10 | - | -
Glutamate racemase | D-Glutamate <=> L-Glutamate | cytosol | 5.1.1.3 | WP_058890762.1 | -
Myo-inositol 1-phosphatase | H2O + 1D-myo-Inositol 1-phosphate => Myo-Inositol + Phosphate | cytosol | 3.1.3.25 | WP_058889847.1 or WP_058891339.1 or WP_058891769.1 | -
Undecaprenyl-diphosphatase | H2O + Undecaprenyl diphosphate => H+ + Phosphate + Undecaprenyl phosphate | cytosol | - | WP_058891736.1 | -
GDP-mannose phyrophosphatase | GDP-D-mannose + H2O => GMP + 2 H+ + D-Mannose 1-phosphate | cytosol | 3.6.1.21 | - | -
Mannose-1-phosphate guanylyltransferase (GDP) | GDP + H+ + D-Mannose 1-phosphate => GDP-D-mannose + Phosphate | cytosol | 2.7.7.22 | WP_058889803.1 | -

Genes: WP_058890485.1, WP_058890602.1, WP_058892173.1, WP_058892372.1, WP_083518757.1, WP_058892508.1, WP_058890929.1, WP_058889912.1, WP_083518602.1, WP_058890880.1, WP_083518906.1, WP_058890835.1, WP_058890762.1, WP_058889803.1, WP_083518935.1, WP_058889847.1, WP_058891339.1, WP_058891769.1, WP_058891576.1, WP_058889820.1, WP_058892275.1, WP_058891146.1, WP_058891277.1, WP_058891806.1, WP_058892031.1, WP_058891575.1, WP_058891574.1, WP_058890668.1, WP_058891736.1, WP_058892032.1, WP_058891577.1

Subsystem: Cell Envelope Biosynthesis